One subsystem of Gut microbiome atlas model msp_0992, a genome-scale metabolic model of unclassified Methanomassiliicoccaceae (metagenomic species pangenome msp_0992): 9 reactions.
The model file names no subsystems; reactions are grouped by the subsystem or pathway that their identifiers have in BiGG, VMH, KEGG or MetaCyc, so a group may be only a fragment of its pathway.

1. (R)-Mevalonate:NADP+ oxidoreductase (CoA acylating), EC 1.1.1.34
   2 NADP + CoA + Mevalonic acid ⇌ 2 NADPH + 2 H+ + HMG-CoA  (cytosol)

2. ATP:(R)-mevalonate 5-phosphotransferase, EC 2.7.1.36
   ATP + Mevalonic acid → ADP + 5-phosphomevalonate  (cytosol)

3. ATP:(R)-5-phosphomevalonate phosphotransferase, EC 2.7.4.2
   ATP + 5-phosphomevalonate ⇌ ADP + 5-diphosphomevalonate  (cytosol)

4. ATP:(R)-5-diphosphomevalonate carboxy-lyase (dehydrating), EC 4.1.1.33
   ATP + 5-diphosphomevalonate → ADP + Phosphate + CO2 + Isopentenyldiphosphate  (cytosol)

5. Isopentenyl-diphosphate delta3-delta2-isomerase, EC 5.3.3.2
   Isopentenyldiphosphate ⇌ DMAPP  (cytosol)

6. Dimethylallyl-diphosphate:isopentenyl-diphosphate, EC 2.5.1.1, 2.5.1.10, 2.5.1.29
   Isopentenyldiphosphate + DMAPP → PPi + Geranyldiphosphate  (cytosol)

7. Geranyl-diphosphate:isopentenyl-diphosphate geranyltrans-transferase, EC 2.5.1.1, 2.5.1.10, 2.5.1.29
   Isopentenyldiphosphate + Geranyldiphosphate → PPi + Farnesyldiphosphate  (cytosol)

8. trans,trans-Farnesyl-diphosphate:isopentenyl-diphosphate, EC 2.5.1.29
   Isopentenyldiphosphate + Farnesyldiphosphate → PPi + Geranylgeranyl diphosphate  (cytosol)

9. decaprenyl synthase, EC 2.5.1.91
   7 Isopentenyldiphosphate + Farnesyldiphosphate → 7 PPi + all trans Decaprenyl diphosphate  (cytosol)

Subsystem: Terpenoid backbone biosynthesis